Lysine biosynthesis in Pusillibacter faecalis
Subsystem of 2714358.3 (emmamglass/ProbioticsAndWomensHealth), a genome-scale metabolic model of Pusillibacter faecalis. It holds 13 reactions and 28 genes.
The model file names no subsystems; reactions are grouped by the subsystem or pathway that their identifiers have in BiGG, VMH, KEGG or MetaCyc, so a group may be only a fragment of its pathway.
The model names genes by KEGG entries, such as obj:EIO64_14615. These are probably homologs, not this organism's own genes.

1. (S)-2,3,4,5-tetrahydropyridine-2,6-dicarboxylate:NAD(P)+ oxidoreductase (rxn27816_c), EC 1.3.1.26
   NAD + tetrahydrodipicolinate ⇌ NADH + Dihydrodipicolinate + H+  (cytosol)
   Genes: obj:EIO64_14615

2. (S)-2,3,4,5-tetrahydropyridine-2,6-dicarboxylate:NAD(P)+ oxidoreductase (rxn27815_c), EC 1.3.1.26
   NADP + tetrahydrodipicolinate ⇌ NADPH + H+ + Dihydrodipicolinate  (cytosol)
   Genes: obj:EIO64_14615

3. N6-Acetyl-LL-2,6-diaminoheptanedioate amidohydrolase (rxn01972_c), EC 3.5.1.47
   N-acetyl-LL-2,6-diaminopimelate + H2O ⇌ LL-2,6-Diaminopimelate + Acetate  (cytosol)
   Genes: lro:LOCK900_0096

4. DAPE (rxn27789_c), EC 5.1.1.7
   LL-2,6-Diaminopimelate ⇌ meso-2,6-Diaminopimelate  (cytosol)
   Genes: obj:EIO64_15310

5. DAP-decarboxylase (rxn27788_c), EC 4.1.1.20
   H+ + meso-2,6-Diaminopimelate → L-Lysine + CO2  (cytosol)
   Genes: caer:CSV91_01285 or obj:EIO64_00190

6. N6-(L-1,3-Dicarboxypropyl)-L-Lysine:Nad+ Oxidoreductase (L-Lysine-Forming) (rxn00510_c), EC 1.5.1.7
   Saccharopine + H2O + NAD ⇌ NADH + 2-Oxoglutarate + L-Lysine + H+  (cytosol)
   Genes: dalk:DSCA_50130

7. 2-Aminoadipic Aminotransferase (rxn17384_c), EC 2.6.1.39
   L-2-Aminoadipate + 2-Oxoglutarate ⇌ 2-Oxoadipate + L-Glutamate  (cytosol)
   Genes: ttl:TtJL18_1669 or kbs:EPA93_25850 or mas:Mahau_2250 or sti:Sthe_2225 or pasa:BAOM_4979

8. Acetyl-L,L-diaminopimelate aminotransferase (rxn03086_c), EC 2.6.1.-
   2-Oxoglutarate + N-acetyl-LL-2,6-diaminopimelate ⇌ L-Glutamate + L-2-Acetamido-6-oxopimelate  (cytosol)
   Genes: erl:AOC36_11460

9. N-Succinyl-L-2,6-Diaminoheptanedioate:2-Oxoglutarate Amino-Transferase (rxn03087_c), EC 2.6.1.17
   2-Oxoglutarate + N-Succinyl-L-2,6-diaminopimelate ⇌ N-Succinyl-L-2-amino-6-oxopimelate + L-Glutamate  (cytosol)
   Genes: obj:EIO64_12020

10. Acetyl-CoA:L-2,3,4,5-tetrahydrodipicolinate N2-acetyltransferase (rxn03030_c), EC 2.3.1.89
   H2O + Acetyl-CoA + tetrahydrodipicolinate ⇌ L-2-Acetamido-6-oxopimelate + CoA  (cytosol)
   Genes: lyz:DCE79_03525 or ova:OBV_05250 or ppy:PPE_03303

11. Udp-N-Acetylmuramoyl-L-Alanyl-D-Glutamate:(L)-Meso-2,6-Diaminoheptanedioate Gamma-Ligase (Adp-Forming) (rxn02011_c), EC 6.3.2.13
   UDP-N-acetylmuramoyl-L-alanyl-D-glutamate + ATP + meso-2,6-Diaminopimelate → UDP-N-acetylmuramoyl-L-alanyl-D-gamma-glutamyl-meso-2-6-diaminopimelate + ADP + Phosphate + H+  (cytosol)
   Genes: obj:EIO64_05770

12. UDP-N-acetylmuramoyl-L-alanyl-D-glutamyl-meso-2,6-diaminopimeloyl-D-alanyl-D-alanine synthetase (rxn13914_c), EC 6.3.2.10, 6.3.2.15
   Ala-Ala + UDP-N-acetylmuramoyl-L-alanyl-D-gamma-glutamyl-meso-2-6-diaminopimelate + ATP ⇌ ADP + Phosphate + H+ + UDP-N-acetylmuramoyl-L-alanyl-D-glutamyl-6-carboxy-L-lysyl-D-alanyl- D-alanine  (cytosol)
   Genes: halk:CUU95_12670 or obj:EIO64_17080 or hmo:HM1_1592 or kim:G3T16_04170

13. N-Succinyl-LL-2,6-diaminoheptanedioate amidohydrolase (rxn01973_c), EC 3.5.1.18
   N-Succinyl-L-2,6-diaminopimelate + H2O ⇌ Succinate + LL-2,6-Diaminopimelate  (cytosol)
   Genes: amyy:YIM_34775 or cpro:CPRO_18140 or kbs:EPA93_40005 or sis:LS215_1084 or kbs:EPA93_02525 or caby:Cabys_1242 or pyn:PNA2_0781